D-glycero-D-manno-heptose 7-phosphate biosynthesis in Vibrio navarrensis

Class: Carbohydrate biosynthesis. Proteins placed by automatic annotation (unreviewed entries).

Sub-pathway: D-glycero-alpha-D-manno-heptose 7-phosphate and D-glycero-beta-D-manno-heptose 7-phosphate from sedoheptulose 7-phosphate
Step 1 of 1: D-sedoheptulose-7-phosphate isomerase (EC 5.3.1.28). Genes: gmhA (EA26_17265, A0A099LLG8), gmhA (EA26_03140, A0A099M0D2)
  2 D-sedoheptulose 7-phosphate = D-glycero-alpha-D-manno-heptose 7-phosphate + D-glycero-beta-D-manno-heptose 7-phosphate [RHEA:27489]
